A KEGG organism pathway
Organism: Candidatus Tachikawaea gelatinosa (Prokaryotes > Bacteria > Enterobacteria > Tachikawaea)
Derived from the reference map by orthology, which does not show that the pathway is active here.
Only part of this genome's gene assignments is listed here.

Reaction sequence 1
Step 1: Pyruvate + Thiamin diphosphate => 2-(alpha-Hydroxyethyl)thiamine diphosphate. Pyruvate + Thiamin diphosphate <=> 2-(alpha-Hydroxyethyl)thiamine diphosphate + CO2 (R00014, EC 1.2.4.1). Catalysed by pyruvate dehydrogenase E1 component: aceE (TGUWTKB_2640).
Step 2: 2-(alpha-Hydroxyethyl)thiamine diphosphate + Enzyme N6-(lipoyl)lysine <=> [Dihydrolipoyllysine-residue acetyltransferase] S-acetyldihydrolipoyllysine + Thiamin diphosphate (R03270, EC 1.2.4.1). Catalysed by pyruvate dehydrogenase E1 component: aceE.
Step 3: [Dihydrolipoyllysine-residue acetyltransferase] S-acetyldihydrolipoyllysine <=> Acetyl-CoA + Enzyme N6-(dihydrolipoyl)lysine. Acetyl-CoA + Enzyme N6-(dihydrolipoyl)lysine <=> CoA + [Dihydrolipoyllysine-residue acetyltransferase] S-acetyldihydrolipoyllysine (R02569, EC 2.3.1.12). Catalysed by pyruvate dehydrogenase E2 component (dihydrolipoyllysine-residue acetyltransferase): aceF (TGUWTKB_2650).
Alternative to steps 1-3: Pyruvate => Acetyl-CoA. Pyruvate + CoA + NAD+ <=> Acetyl-CoA + CO2 + NADH + H+ (R00209, EC 1.2.1.104). Catalysed by pyruvate dehydrogenase E1 component: aceE; dihydrolipoyl dehydrogenase: lpd (TGUWTKB_2660); pyruvate dehydrogenase E2 component (dihydrolipoyllysine-residue acetyltransferase): aceF.
Step 4: Enzyme N6-(dihydrolipoyl)lysine <=> Enzyme N6-(lipoyl)lysine. Enzyme N6-(dihydrolipoyl)lysine + NAD+ <=> Enzyme N6-(lipoyl)lysine + NADH + H+ (R07618, EC 1.8.1.4). Catalysed by dihydrolipoyl dehydrogenase: lpd.

Further reactions
2-Oxoglutarate + Thiamin diphosphate => 3-Carboxy-1-hydroxypropyl-ThPP. 2-Oxoglutarate + Thiamin diphosphate <=> 3-Carboxy-1-hydroxypropyl-ThPP + CO2 (R00621, EC 1.2.4.2). Catalysed by 2-oxoglutarate dehydrogenase E1 component: sucA (TGUWTKB_3520).
3-Carboxy-1-hydroxypropyl-ThPP + Enzyme N6-(lipoyl)lysine <=> [Dihydrolipoyllysine-residue succinyltransferase] S-succinyldihydrolipoyllysine + Thiamin diphosphate (R03316, EC 1.2.4.2). Catalysed by 2-oxoglutarate dehydrogenase E1 component: sucA.
[Dihydrolipoyllysine-residue succinyltransferase] S-succinyldihydrolipoyllysine <=> Succinyl-CoA + Enzyme N6-(dihydrolipoyl)lysine. Succinyl-CoA + Enzyme N6-(dihydrolipoyl)lysine <=> CoA + [Dihydrolipoyllysine-residue succinyltransferase] S-succinyldihydrolipoyllysine (R02570, EC 2.3.1.61). Catalysed by 2-oxoglutarate dehydrogenase E2 component (dihydrolipoamide succinyltransferase): sucB (TGUWTKB_3530).

The pathway described above: Citrate cycle (TCA cycle) - Candidatus Tachikawaea gelatinosa
KEGG pathway sbw00020
Class: Metabolism > Carbohydrate metabolism

Modules complete in this genome
Pyruvate oxidation, pyruvate => acetyl-CoA (M00307)
